Coenzyme metabolism > NAD/NADP biosynthesis > NAD homeostasis > pyrophosphohydrolase (NUDX)
Oryza sativa Japonica Group, MapMan bin assignment (MapMan store resource 541)

Identifier: 7.9.6.2
Parent bin: Coenzyme metabolism > NAD/NADP biosynthesis > NAD homeostasis

Genes assigned to this bin (3):
- LOC4336574 (nudix hydrolase 8)
- LOC4341595 (nudix hydrolase 2)
- LOC_Os02g13350
